Malonyl-CoA biosynthesis in Terriglobus roseus DSM 18391

Class: Lipid metabolism. Proteins placed by automatic annotation (unreviewed entries).

Sub-pathway: malonyl-CoA from acetyl-CoA
Step 1 of 1: biotin carboxylase (EC 6.3.4.14). Genes: Terro_1741 (I3ZFM5)
  N(6)-biotinyl-L-lysyl-[protein] + hydrogencarbonate + ATP = N(6)-carboxybiotinyl-L-lysyl-[protein] + ADP + phosphate + H(+) [RHEA:13501]
Step 1 of 1: acetyl-CoA carboxytransferase (EC 2.1.3.15). Genes: accA (Terro_1946, I3ZG64), accD (Terro_4389, I3ZMW8)
  N(6)-carboxybiotinyl-L-lysyl-[protein] + acetyl-CoA = N(6)-biotinyl-L-lysyl-[protein] + malonyl-CoA [RHEA:54728]
